Apelin signaling pathway - Hemicordylus capensis (graceful crag lizard)
KEGG pathway hcg04371
Organism: Hemicordylus capensis (graceful crag lizard) (Eukaryotes > Animals > Reptiles > Squamata)
Genes are placed on KEGG's reference pathway by orthology. The organism may not use every step.
Class: Environmental Information Processing > Signal transduction

Apelin is an endogenous peptide capable of binding the apelin receptor (APJ), which was originally described as an orphan G-protein-coupled receptor. Apelin and APJ are widely expressed in various tissues and organ systems. They are implicated in different key physiological processes such as angiogenesis, cardiovascular functions, cell proliferation and energy metabolism regulation. On the other hand, this ligand receptor couple is also involved in several pathologies including diabetes, obesity, cardiovascular disease and cancer.

Interactions and regulation (reference wiring, genes placed by orthology):
- Key: -> activation, -| inhibition, => induced expression, =| repressed expression, --- binding, -+- dissociation, ..> indirect effect, -/- lost interaction, ... state change.
- the complex of NOTCH3 + JAG1 => CCND1
- APELA -> APLNR/128338116 [APLNR]
- APELA =| TGFBR1; SERPINE1
- APLNR/128338116 [APLNR] --- GNAI1 group (GNAI1, GNAI2, GNAI3, GNB1, GNB2, GNB3, GNB4, GNB5, GNG2, GNG3, GNG4, GNG5, GNG7, GNG10, GNG12, GNG13, GNGT2, 128328978 [GNG11], 128328275 [GNG12]); GNB1 group (GNB1, GNB2, GNB3, GNB4, GNB5, GNG2, GNG3, GNG4, GNG5, GNG7, GNG10, GNG12, GNG13, GNGT2, 128347638 [GNAQ], 128328978 [GNG11], 128328275 [GNG12]); GNA13 group (GNA13, GNB1, GNB2, GNB3, GNB4, GNB5, GNG2, GNG3, GNG4, GNG5, GNG7, GNG10, GNG12, GNG13, GNGT2, 128328978 [GNG11], 128328275 [GNG12])
- APLNR/128338116 [APLNR] => PIK3C3/PIK3R4 (indirect effect)
- GNAI1 group -> PIK3CG/PIK3R6/PIK3R5; PRKCE
- GNAI1 group -| ADCY1 group (ADCY1, ADCY2, ADCY3, ADCY4, ADCY5, ADCY6, ADCY7, ADCY8, ADCY9, ADCY10)
- PRKCE -> HRAS group (HRAS, KRAS, NRAS, RRAS2, RRAS, MRAS, 128330371 [KRAS]); SLC9A1; MYLK group (MYLK, MYLK3, MYLK4, MYLK2)
- MYLK group -> MYL2/MYL3/128330415 [MYL4] (phosphorylation)
- HRAS group -> RAF1
- RAF1 -> MAP2K1/MAP2K2 (phosphorylation)
- MAP2K1/MAP2K2 -> MAPK1/MAPK3 (phosphorylation)
- MAPK1/MAPK3 -> RPS6KB2/RPS6KB1 (phosphorylation)
- MAPK1/MAPK3 -> SLC9A1
- RPS6KB2/RPS6KB1 -> RPS6
- ADCY1 group -> 3',5'-Cyclic AMP
- 3',5'-Cyclic AMP -> PRKACA/PRKACB
- PRKACA/PRKACB -> LIPE (phosphorylation)
- PIK3CG/PIK3R6/PIK3R5 ..> AKT3/AKT2/AKT1 (phosphorylation)
- AKT3/AKT2/AKT1 -> NOS1 group (NOS1, NOS3, 128336087 [NOS2], 128336139 [NOS2], 128336146 [NOS2]); MAPK1/MAPK3; PDE3B (phosphorylation)
- AKT3/AKT2/AKT1 -> MTOR (indirect effect)
- NOS1 group -> Nitric oxide
- MTOR -> RPS6KB2/RPS6KB1 (phosphorylation)
- MAPK1/MAPK3 -> RPS6KB2/RPS6KB1
- MAPK1/MAPK3 => EGR1; JAG1
- JAG1 --- NOTCH3
- EGR1 => SPP1
- PDE3B -| 3',5'-Cyclic AMP
- GNB1 group -> PRKAA1 group (PRKAA1, PRKAA2, PRKAB1, PRKAB2, PRKAG1, PRKAG3, PRKAG2); HRAS group; PLCB4 group (PLCB4, PLCB1, PLCB3, PLCB2)
- PLCB4 group -> D-myo-Inositol 1,4,5-trisphosphate; Diacylglycerol
- Diacylglycerol -> PRKCE
- D-myo-Inositol 1,4,5-trisphosphate -> ITPR1/ITPR2/ITPR3; RYR1/RYR2/RYR3
- RYR1/RYR2/RYR3 -> Calcium cation
- Calcium cation -> CALM3 group (CALM3, CALML4, CALM1, CALM2, CALML6, 128337100 [CALM])
- CALM3 group -> MYLK group; NOS1 group
- PRKAA1 group => PLIN1
- PRKAA1 group => PPARGC1A; KLF2 (indirect effect)
- PRKAA1 group =| SPHK1/SPHK2 (indirect effect)
- PPARGC1A => NRF1; TFAM
- KLF2 => NOS1 group
- SPHK1/SPHK2 -> Sphingosine 1-phosphate
- PIK3C3/PIK3R4 --- BECN1
- BECN1 -> MAP1LC3B group (MAP1LC3B, MAP1LC3A, MAP1LC3C, 128337201 [MAP1LC], 128346010 [MAP1LC])
- GNA13 group -> CAMK4/128342354 [CAMK4] (indirect effect)
- CAMK4/128342354 [CAMK4] -| HDAC5/HDAC4 (phosphorylation)
- HDAC5/HDAC4 =| MEF2A group (MEF2A, MEF2B, MEF2C, MEF2D)
- MEF2A group => KLF2
- TGFBR1 -> SMAD2/SMAD3
- SMAD2/SMAD3 --- SMAD4/128337022 [SMAD4]
- SERPINE1 -| PLAT
- PLAT -| Fibrin
- the complex of SMAD4/128337022 [SMAD4] + SMAD2/SMAD3 => SPHK1/SPHK2; ACTA2; CCN2/128333026 [CTGF]
- the complex of SMAD4/128337022 [SMAD4] + SMAD2/SMAD3 =| 128334618 [CDH1]
- AGTR1 -> SERPINE1

Genes:
- ADCY1 (128329145): adenylate cyclase type 1 [K08041; EC 4.6.1.1]
- ADCY2 (128322473): adenylate cyclase type 2 isoform X1 [K08042; EC 4.6.1.1]
- ADCY3 (128324563): adenylate cyclase type 3 isoform X1 [K08043; EC 4.6.1.1]
- ADCY4 (128331787): adenylate cyclase type 4 isoform X1 [K08044; EC 4.6.1.1]
- ADCY5 (128322736): adenylate cyclase type 5 isoform X1 [K08045; EC 4.6.1.1]
- ADCY6 (128347937): adenylate cyclase type 6 [K08046; EC 4.6.1.1]
- ADCY7 (128334274): adenylate cyclase type 7 isoform X1 [K08047; EC 4.6.1.1]
- ADCY8 (128322803): adenylate cyclase type 8 isoform X1 [K08048; EC 4.6.1.1]
- ADCY9 (128336385): adenylate cyclase type 9 isoform X1 [K08049; EC 4.6.1.1]
- ADCY10 (128323483): adenylate cyclase type 10 isoform X1 [K11265; EC 4.6.1.1]
- PRKACA (128344132): cAMP-dependent protein kinase catalytic subunit alpha isoform X1 [K04345; EC 2.7.11.11]
- PRKACB (128322263): cAMP-dependent protein kinase catalytic subunit beta isoform X1 [K04345; EC 2.7.11.11]
- LIPE (128333285): hormone-sensitive lipase isoform X1 [K07188; EC 3.1.1.79]
- APELA (128328363): apelin receptor early endogenous ligand [K25355]
- 128338116: apelin receptor B-like [K04174]
- APLNR (128339594): apelin receptor [K04174]
- GNAI1 (128327682): guanine nucleotide-binding protein G(i) subunit alpha-1 isoform X1 [K04630]
- GNAI2 (128345109): guanine nucleotide-binding protein G(i) subunit alpha-2 [K04630]
- GNAI3 (128322852): guanine nucleotide-binding protein G(i) subunit alpha-3 [K04630]
- GNB1 (128338499): guanine nucleotide-binding protein G(I)/G(S)/G(T) subunit beta-1 [K04536]
- GNB2 (128329851): guanine nucleotide-binding protein G(I)/G(S)/G(T) subunit beta-2 [K04537]
- GNB3 (128342829): guanine nucleotide-binding protein G(I)/G(S)/G(T) subunit beta-3 [K07825]
- GNB4 (128349970): guanine nucleotide-binding protein subunit beta-4 [K04538]
- GNB5 (128334844): guanine nucleotide-binding protein subunit beta-5 isoform X1 [K04539]
- GNG2 (128328109): guanine nucleotide-binding protein G(I)/G(S)/G(O) subunit gamma-2 [K07826]
- GNG3 (128337414): guanine nucleotide-binding protein G(I)/G(S)/G(O) subunit gamma-3 [K04540]
- GNG4 (128346487): guanine nucleotide-binding protein G(I)/G(S)/G(O) subunit gamma-4 [K04541]
- GNG5 (128322720): guanine nucleotide-binding protein G(I)/G(S)/G(O) subunit gamma-5 [K04542]
- GNG7 (128344647): guanine nucleotide-binding protein G(I)/G(S)/G(O) subunit gamma-7 [K04543]
- GNG10 (128347033): guanine nucleotide-binding protein G(I)/G(S)/G(O) subunit gamma-10 [K04545]
- 128328978: guanine nucleotide-binding protein G(I)/G(S)/G(O) subunit gamma-11 [K04546]
- 128328275: LOW QUALITY PROTEIN: guanine nucleotide-binding protein G(I)/G(S)/G(O) subunit gamma-12-like [K04347]
- GNG12 (128323771): guanine nucleotide-binding protein G(I)/G(S)/G(O) subunit gamma-12 [K04347]
- GNG13 (128336475): guanine nucleotide-binding protein G(I)/G(S)/G(O) subunit gamma-13 [K04547]
- GNGT2 (128329902): guanine nucleotide-binding protein G(I)/G(S)/G(O) subunit gamma-T2 [K04549]
- 128347638: guanine nucleotide-binding protein G(q) subunit alpha isoform X1 [K04634]
- PLCB4 (128340056): 1-phosphatidylinositol 4,5-bisphosphate phosphodiesterase beta-4 isoform X1 [K05858; EC 3.1.4.11]
- PLCB1 (128340057): 1-phosphatidylinositol 4,5-bisphosphate phosphodiesterase beta-1 isoform X1 [K05858; EC 3.1.4.11]
- PLCB3 (128337188): 1-phosphatidylinositol 4,5-bisphosphate phosphodiesterase beta-3 isoform X1 [K05858; EC 3.1.4.11]
- PLCB2 (128339357): 1-phosphatidylinositol 4,5-bisphosphate phosphodiesterase beta-2 isoform X1 [K05858; EC 3.1.4.11]
- ITPR1 (128345171): inositol 1,4,5-trisphosphate receptor type 1 isoform X1 [K04958]
- ITPR2 (128326332): inositol 1,4,5-trisphosphate receptor type 2 isoform X1 [K04959]
- ITPR3 (128323350): inositol 1,4,5-trisphosphate receptor type 3 isoform X1 [K04960]
- RYR1 (128332667): ryanodine receptor 1 [K04961]
- RYR2 (128346672): ryanodine receptor 2 isoform X1 [K04962]
- RYR3 (128338195): ryanodine receptor 3 isoform X1 [K04963]
- CALM3 (128333013): calmodulin-3 [K02183]
- CALML4 (128335101): calmodulin-like protein 4 [K02183]
- CALM1 (128344257): calmodulin-1 [K02183]
- CALM2 (128352405): calmodulin-2 isoform X1 [K02183]
- 128337100: calmodulin-1 [K02183]
- CALML6 (128338604): calmodulin-like protein 6 [K02183]
- NOS1 (128337869): nitric oxide synthase, brain isoform X1 [K13240; EC 1.14.13.39]
- 128336087: nitric oxide synthase, inducible-like isoform X1 [K13241; EC 1.14.13.39]
- 128336139: LOW QUALITY PROTEIN: nitric oxide synthase, inducible-like [K13241; EC 1.14.13.39]
- 128336146: nitric oxide synthase, inducible-like [K13241; EC 1.14.13.39]
- NOS3 (128329346): nitric oxide synthase, endothelial isoform X1 [K13242; EC 1.14.13.39]
- PRKCE (128351997): protein kinase C epsilon type isoform X1 [K18050; EC 2.7.11.13]
- SLC9A1 (128333030): sodium/hydrogen exchanger 1 [K05742]
- SLC8A2 (128332949): sodium/calcium exchanger 2 [K05849]
- SLC8A3 (128327894): sodium/calcium exchanger 3 isoform X1 [K05849]
- SLC8A1 (128322060): sodium/calcium exchanger 1 isoform X1 [K05849]
- 128337062: sodium/calcium exchanger 1-like [K05849]
- MYLK (128325879): myosin light chain kinase, smooth muscle isoform X1 [K00907; EC 2.7.11.18]
- MYLK3 (128334358): myosin light chain kinase 3 [K00907; EC 2.7.11.18]
- MYLK4 (128322998): myosin light chain kinase family member 4 isoform X1 [K00907; EC 2.7.11.18]
- MYLK2 (128324342): myosin light chain kinase 2, skeletal/cardiac muscle isoform X1 [K00907; EC 2.7.11.18]
- MYL2 (128338183): myosin regulatory light chain 2, ventricular/cardiac muscle isoform isoform X1 [K10351]
- MYL3 (128331796): myosin light chain 3 [K12749]
- 128330415: myosin light chain 4 [K12750]
- HRAS (128340461): GTPase HRas isoform X1 [K02833]
- KRAS (128325732): GTPase KRas isoform X1 [K07827]
- 128330371: GTPase HRas-like isoform X1 [K07827]
- NRAS (128324461): GTPase NRas [K07828]
- RRAS2 (128348881): ras-related protein R-Ras2 isoform X1 [K07830]
- RRAS (128329378): ras-related protein R-Ras [K07830]
- MRAS (128330575): ras-related protein M-Ras isoform X1 [K07831]
- RAF1 (128346700): RAF proto-oncogene serine/threonine-protein kinase isoform X1 [K04366; EC 2.7.11.1]
- MAP2K1 (128334828): dual specificity mitogen-activated protein kinase kinase 1 isoform X1 [K04368; EC 2.7.12.2]
- MAP2K2 (128346136): dual specificity mitogen-activated protein kinase kinase 2 isoform X1 [K04369; EC 2.7.12.2]
- MAPK1 (128337970): mitogen-activated protein kinase 1 [K04371; EC 2.7.11.24]
- MAPK3 (128332006): mitogen-activated protein kinase 3 isoform X1 [K04371; EC 2.7.11.24]
- RPS6KB2 (128341130): ribosomal protein S6 kinase beta-2 isoform X1 [K04688; EC 2.7.11.1]
- RPS6KB1 (128336184): ribosomal protein S6 kinase beta-1 isoform X1 [K04688; EC 2.7.11.1]
- RPS6 (128345857): 40S ribosomal protein S6 [K02991]
- PIK3CG (128327173): phosphatidylinositol 4,5-bisphosphate 3-kinase catalytic subunit gamma isoform [K21289; EC 2.7.1.153]
- PIK3R6 (128347702): phosphoinositide 3-kinase regulatory subunit 6 isoform X1 [K21290]
- PIK3R5 (128347877): phosphoinositide 3-kinase regulatory subunit 5 isoform X1 [K21290]
- AKT3 (128347312): RAC-gamma serine/threonine-protein kinase isoform X1 [K04456; EC 2.7.11.1]
- AKT2 (128332580): RAC-beta serine/threonine-protein kinase isoform X1 [K04456; EC 2.7.11.1]
- AKT1 (128339275): RAC-alpha serine/threonine-protein kinase isoform X1 [K04456; EC 2.7.11.1]
- MTOR (128338428): serine/threonine-protein kinase mTOR isoform X1 [K07203; EC 2.7.11.1]
- EGR1 (128345610): early growth response protein 1 [K09203]
- SPP1 (128325867): osteopontin [K06250]
- JAG1 (128340037): protein jagged-1 isoform X1 [K06052]
- NOTCH3 (128345622): neurogenic locus notch homolog protein 3 isoform X1 [K20995]
- CCND1 (128339433): G1/S-specific cyclin-D1 [K04503]
- PDE3B (128339561): cGMP-inhibited 3',5'-cyclic phosphodiesterase 3B isoform X1 [K13296; EC 3.1.4.17]
- PIK3C3 (128347410): phosphatidylinositol 3-kinase catalytic subunit type 3 [K00914; EC 2.7.1.137]
- PIK3R4 (128331675): phosphoinositide 3-kinase regulatory subunit 4 isoform X1 [K08333; EC 2.7.11.1]
- BECN1 (128328955): beclin-1 isoform X1 [K08334]
- MAP1LC3B (128334212): microtubule-associated proteins 1A/1B light chain 3B [K10435]
- 128337201: microtubule-associated proteins 1A/1B light chain 3C-like [K10435]
- 128346010: microtubule-associated proteins 1A/1B light chain 3C-like [K10435]
- MAP1LC3A (128323777): microtubule-associated proteins 1A/1B light chain 3A [K10435]
- MAP1LC3C (128347218): microtubule-associated proteins 1A/1B light chain 3C [K10435]
- PRKAA1 (128341745): 5'-AMP-activated protein kinase catalytic subunit alpha-1 [K07198; EC 2.7.11.31]
- PRKAA2 (128322446): 5'-AMP-activated protein kinase catalytic subunit alpha-2 isoform X1 [K07198; EC 2.7.11.31]
- PRKAB1 (128337775): 5'-AMP-activated protein kinase subunit beta-1 [K07199]
- PRKAB2 (128323705): 5'-AMP-activated protein kinase subunit beta-2 [K07199]
- PRKAG1 (128342202): 5'-AMP-activated protein kinase subunit gamma-1 isoform X1 [K07200]
- PRKAG3 (128335512): 5'-AMP-activated protein kinase subunit gamma-3 isoform X1 [K07200]
- PRKAG2 (128329226): 5'-AMP-activated protein kinase subunit gamma-2 isoform X1 [K07200]
- PLIN1 (128335020): perilipin-1 [K08768]
- PPARGC1A (128326265): peroxisome proliferator-activated receptor gamma coactivator 1-alpha isoform X1 [K07202]
- NRF1 (128327981): nuclear respiratory factor 1 isoform X1 [K11831]
- TFAM (128351738): transcription factor A, mitochondrial [K11830]
- KLF2 (128341684): Krueppel-like factor 2 [K17845]
- SPHK1 (128341818): sphingosine kinase 1 [K04718; EC 2.7.1.91]
- SPHK2 (128329979): sphingosine kinase 2 isoform X1 [K04718; EC 2.7.1.91]
- GNA13 (128343341): guanine nucleotide-binding protein subunit alpha-13 [K04639]
- 128342354: calcium/calmodulin-dependent protein kinase type IV-like [K05869; EC 2.7.11.17]
- CAMK4 (128343358): calcium/calmodulin-dependent protein kinase type IV isoform X1 [K05869; EC 2.7.11.17]
- HDAC5 (128331777): histone deacetylase 5 isoform X1 [K11406; EC 3.5.1.98]
- HDAC4 (128339397): histone deacetylase 4 isoform X1 [K11406; EC 3.5.1.98]
- MEF2A (128334840): myocyte-specific enhancer factor 2A isoform X1 [K09260]
- MEF2B (128342340): myocyte-specific enhancer factor 2B isoform X1 [K09261]
- MEF2C (128344085): myocyte-specific enhancer factor 2C isoform X1 [K04454]
- MEF2D (128337172): myocyte-specific enhancer factor 2D isoform X1 [K09262]
- TGFBR1 (128329030): TGF-beta receptor type-1 [K04674; EC 2.7.11.30]
- SMAD2 (128344917): mothers against decapentaplegic homolog 2 isoform X1 [K04500]
- SMAD3 (128335215): mothers against decapentaplegic homolog 3 isoform X1 [K23605]
- SMAD4 (128343525): mothers against decapentaplegic homolog 4 isoform X1 [K04501]
- 128337022: mothers against decapentaplegic homolog 4-like isoform X1 [K04501]
- ACTA2 (128350204): actin, aortic smooth muscle [K12313]
- 128334618: B-cadherin-like [K05689]
- 128333026: CCN family member 2-like [K06827]
- CCN2 (128341180): CCN family member 2 [K06827]
- AGTR1 (128351234): type-1 angiotensin II receptor [K04166]
- SERPINE1 (128329886): plasminogen activator inhibitor 1 [K03982]
- PLAT (128333998): tissue-type plasminogen activator [K01343; EC 3.4.21.68]

Compounds on the reference map, across all species:
Calcium cation; H+; Diacylglycerol; Fibrin; Nitric oxide; 3',5'-Cyclic AMP; D-myo-Inositol 1,4,5-trisphosphate; Sodium cation; Sphingosine 1-phosphate

Related pathways:
- MAPK signaling pathway; Calcium signaling pathway; Autophagy - animal; mTOR signaling pathway; Vascular smooth muscle contraction; Tight junction
